Ergosterol biosynthesis in Dentipellis fragilis

Class: Steroid metabolism. Proteins placed by automatic annotation (unreviewed entries).

Other members. Genes: EVG20_g9344 (A0A4Y9XZ40)
